Fatty acids biosynthesis in Rivularia PCC 7116

Genome GCF_000316665.1 (Cyanobacteriota); 11 of 15 orthologous groups present.

- AccA, Acetyl-CoA carboxylase alpha subunit (COG0825; EC 6.4.1.2): RIV7116_RS18345 (WP_015119801.1, 326 aa)
- AccB, Biotin carboxyl carrier protein (COG0511): RIV7116_RS31290 (WP_015122350.1, 171 aa)
- AccD, Acetyl-CoA carboxylase beta subunit (COG0777; EC 6.4.1.2): RIV7116_RS02080 (WP_015116608.1, 321 aa)
- FabD, Malonyl CoA-acyl carrier protein transacylase (COG0331; EC 2.3.1.39): RIV7116_RS00510 (WP_015116292.1, 295 aa)
- FabH, 3-oxoacyl-[acyl-carrier-protein] synthase III (COG0332; EC 2.3.1.41;EC 2.3.1.180): RIV7116_RS00515 (WP_015116293.1, 330 aa), RIV7116_RS14885 (WP_015119120.1, 375 aa), RIV7116_RS23275 (WP_044291143.1, 365 aa)
- FabG, 3-oxoacyl-[acyl-carrier-protein] reductase (COG1028; EC 1.1.1.100): RIV7116_RS00390 (WP_015116268.1, 256 aa), RIV7116_RS00840 (WP_015116357.1, 252 aa), RIV7116_RS06090 (WP_044291556.1, 249 aa), RIV7116_RS09055 (WP_015117991.1, 245 aa), RIV7116_RS13275 (WP_015118812.1, 269 aa), RIV7116_RS15920 (WP_015119323.1, 402 aa), RIV7116_RS16805 (WP_015119496.1, 254 aa), RIV7116_RS19835 (WP_015120092.1, 290 aa), RIV7116_RS20870 (WP_015120301.1, 258 aa), RIV7116_RS21355 (WP_015120391.1, 271 aa), RIV7116_RS22745 (WP_015120670.1, 249 aa), RIV7116_RS23750 (WP_015120873.1, 247 aa), RIV7116_RS25825 (WP_015121275.1, 246 aa), RIV7116_RS25840 (WP_015121278.1, 255 aa), RIV7116_RS26100 (WP_015121328.1, 265 aa), RIV7116_RS27185 (WP_015121542.1, 250 aa), RIV7116_RS27600 (WP_015121621.1, 231 aa)
- FabA, 3-hydroxymyristoyl/3-hydroxydecanoyl-[acyl carrier protein] dehydratase (COG0764; EC 4.2.1.59): RIV7116_RS12665 (WP_015118696.1, 176 aa)
- FabI, Enoyl-[acyl-carrier-protein] reductase (COG0623; EC 1.3.1.9): RIV7116_RS12070 (WP_015118577.1, 258 aa)
- FabB, 3-oxoacyl-[acyl-carrier-protein] synthase (COG0304; EC 2.3.1.41): RIV7116_RS12145 (WP_015118591.1, 393 aa), RIV7116_RS17520 (WP_015119640.1, 416 aa)
- CaiA, Acyl-CoA dehydrogenase (COG1960; EC 1.3.99.-): RIV7116_RS22475 (WP_015120619.1, 614 aa)
- AcpP, Acyl carrier protein (COG0236): RIV7116_RS10595 (WP_015118293.1, 503 aa), RIV7116_RS10620 (WP_044290865.1, 1825 aa), RIV7116_RS17515 (WP_015119639.1, 83 aa), RIV7116_RS29855 (WP_015122075.1, 4025 aa), RIV7116_RS29865 (WP_015122077.1, 1578 aa), RIV7116_RS29870 (WP_015122078.1, 1064 aa), RIV7116_RS29875 (WP_157229351.1, 726 aa), RIV7116_RS34770 (WP_015117767.1, 764 aa)
Not found in this genome: AccC (COG0439), PaaJ (COG0183), FadB (COG1250), CaiD (COG1024)
